Chorismate biosynthesis in Paraburkholderia sartisoli

Class: Metabolic intermediate biosynthesis. Proteins placed by automatic annotation (unreviewed entries).

Sub-pathway: chorismate from D-erythrose 4-phosphate and phosphoenolpyruvate
Step 1 of 7: 3-deoxy-7-phosphoheptulonate synthase (EC 2.5.1.54). Genes: SAMN05192564_1011155 (A0A1H4AF87), SAMN05192564_102721 (A0A1H4D8K8)
  D-erythrose 4-phosphate + phosphoenolpyruvate + H2O = 7-phospho-2-dehydro-3-deoxy-D-arabino-heptonate + phosphate [RHEA:14717]
Step 2 of 7: 3-dehydroquinate synthase (EC 4.2.3.4). Genes: aroB (SAMN05192564_11049, A0A1H4HMD9)
  7-phospho-2-dehydro-3-deoxy-D-arabino-heptonate = 3-dehydroquinate + phosphate [RHEA:21968]
Step 3 of 7: 3-dehydroquinate dehydratase (EC 4.2.1.10). Genes: aroQ (SAMN05192564_10855, A0A1H4HCM0), aroQ (SAMN05192564_11464, A0A1H4HSC9)
  3-dehydroquinate = 3-dehydroshikimate + H2O [RHEA:21096]
Step 4 of 7: shikimate dehydrogenase (NADP(+)) (EC 1.1.1.25). Genes: aroE (SAMN05192564_104276, A0A1H4FCJ4), aroE (SAMN05192564_11470, A0A1H4HS33)
  shikimate + NADP(+) = 3-dehydroshikimate + NADPH + H(+) [RHEA:17737]
Step 5 of 7: shikimate kinase (EC 2.7.1.71). Genes: aroK (SAMN05192564_106136, A0A1H4GLE7), aroK (SAMN05192564_11048, A0A1H4HMD5)
  shikimate + ATP = 3-phosphoshikimate + ADP + H(+) [RHEA:13121]
Step 6 of 7: 3-phosphoshikimate 1-carboxyvinyltransferase (EC 2.5.1.19). Genes: aroA (SAMN05192564_101689, A0A1H3ZCV5)
  3-phosphoshikimate + phosphoenolpyruvate = 5-O-(1-carboxyvinyl)-3-phosphoshikimate + phosphate [RHEA:21256]
Step 7 of 7: chorismate synthase (EC 4.2.3.5). Genes: aroC (SAMN05192564_101919, A0A1H3ZW15)
  5-O-(1-carboxyvinyl)-3-phosphoshikimate = chorismate + phosphate [RHEA:21020]
